alpha-Linolenic acid metabolism - Streptomyces fodineus
KEGG pathway spun00592
Organism: Streptomyces fodineus (Prokaryotes > Bacteria > Actinomycetota > Streptomyces)
Derived from the reference map by orthology, which does not show that the pathway is active here.
Class: Metabolism > Lipid metabolism

Reactions
* OPC8-CoA => trans-2-Enoyl-OPC8-CoA. OPC8-CoA + FAD <=> trans-2-Enoyl-OPC8-CoA + FADH2 (R07888, EC 1.3.3.6). Catalysed by acyl-CoA oxidase: BFF78_07515.
* 3-Oxo-OPC8-CoA => OPC6-CoA. OPC6-CoA + Acetyl-CoA <=> CoA + 3-Oxo-OPC8-CoA (R07891, EC 2.3.1.16). Catalysed by acetyl-CoA acyltransferase: BFF78_01835, BFF78_11000, BFF78_29370, BFF78_29555, BFF78_35035, BFF78_38000.
* OPC6-CoA => trans-2-Enoyl-OPC6-CoA. OPC6-CoA + FAD <=> trans-2-Enoyl-OPC6-CoA + FADH2 (R07892, EC 1.3.3.6). Catalysed by acyl-CoA oxidase: BFF78_07515.
* 3-Oxo-OPC6-CoA => OPC4-CoA. OPC4-CoA + Acetyl-CoA <=> CoA + 3-Oxo-OPC6-CoA (R07895, EC 2.3.1.16). Catalysed by acetyl-CoA acyltransferase: BFF78_01835, BFF78_11000, BFF78_29370, BFF78_29555, BFF78_35035, BFF78_38000.
* OPC4-CoA => trans-2-Enoyl-OPC4-CoA. OPC4-CoA + FAD <=> trans-2-Enoyl-OPC4-CoA + FADH2 (R07896, EC 1.3.3.6). Catalysed by acyl-CoA oxidase: BFF78_07515.
* 3-Oxo-OPC4-CoA => (+)-7-Isojasmonic acid CoA. (+)-7-Isojasmonic acid CoA + Acetyl-CoA <=> CoA + 3-Oxo-OPC4-CoA (R07899, EC 2.3.1.16). Catalysed by acetyl-CoA acyltransferase: BFF78_01835, BFF78_11000, BFF78_29370, BFF78_29555, BFF78_35035, BFF78_38000.
